Pathway: Purine metabolism - Pomacea canaliculata (golden apple snail)
KEGG pathway pcan00230
Organism: Pomacea canaliculata (golden apple snail) (Eukaryotes > Animals > other Protostomes > Mollusks)
Genes are placed on KEGG's reference pathway by orthology. The organism may not use every step.
Class: Metabolism > Nucleotide metabolism

De novo purine biosynthesis, PRPP + glutamine => IMP (module M00048, complete in this genome)
Step 1: 5-Phospho-alpha-D-ribose 1-diphosphate + L-Glutamine => 5-Phosphoribosylamine. 5-Phosphoribosylamine + Diphosphate + L-Glutamate <=> L-Glutamine + 5-Phospho-alpha-D-ribose 1-diphosphate + H2O (R01072, EC 2.4.2.14). Catalysed by amidophosphoribosyltransferase: 112560930.
Step 2: 5-Phosphoribosylamine => 5'-Phosphoribosylglycinamide. ATP + 5-Phosphoribosylamine + Glycine <=> ADP + Orthophosphate + 5'-Phosphoribosylglycinamide (R04144, EC 6.3.4.13). Catalysed by phosphoribosylamine--glycine ligase / phosphoribosylglycinamide formyltransferase / phosphoribosylformylglycinamidine cyclo-ligase: 112557529.
Step 3: 5'-Phosphoribosylglycinamide => 5'-Phosphoribosyl-N-formylglycinamide. 10-Formyltetrahydrofolate + 5'-Phosphoribosylglycinamide <=> Tetrahydrofolate + 5'-Phosphoribosyl-N-formylglycinamide (R04325, EC 2.1.2.2). Catalysed by phosphoribosylamine--glycine ligase / phosphoribosylglycinamide formyltransferase / phosphoribosylformylglycinamidine cyclo-ligase: 112557529.
Step 4: 5'-Phosphoribosyl-N-formylglycinamide => 2-(Formamido)-N1-(5'-phosphoribosyl)acetamidine. ATP + 5'-Phosphoribosyl-N-formylglycinamide + L-Glutamine + H2O <=> ADP + Orthophosphate + 2-(Formamido)-N1-(5'-phosphoribosyl)acetamidine + L-Glutamate (R04463, EC 6.3.5.3). Catalysed by phosphoribosylformylglycinamidine synthase: 112560129.
Step 5: 2-(Formamido)-N1-(5'-phosphoribosyl)acetamidine => Aminoimidazole ribotide. ATP + 2-(Formamido)-N1-(5'-phosphoribosyl)acetamidine <=> ADP + Orthophosphate + Aminoimidazole ribotide (R04208, EC 6.3.3.1). Catalysed by phosphoribosylamine--glycine ligase / phosphoribosylglycinamide formyltransferase / phosphoribosylformylglycinamidine cyclo-ligase: 112557529.
Step 6: Aminoimidazole ribotide => 5-Carboxyamino-1-(5-phospho-D-ribosyl)imidazole. Reaction R07404. No gene is listed for this step.
Step 7: 5-Carboxyamino-1-(5-phospho-D-ribosyl)imidazole <=> 1-(5-Phospho-D-ribosyl)-5-amino-4-imidazolecarboxylate. Reaction R07405. No gene is listed for this step.
Alternative to steps 6-7: Aminoimidazole ribotide <=> 1-(5-Phospho-D-ribosyl)-5-amino-4-imidazolecarboxylate. 1-(5-Phospho-D-ribosyl)-5-amino-4-imidazolecarboxylate <=> Aminoimidazole ribotide + CO2 (R04209, EC 4.1.1.21). Catalysed by phosphoribosylaminoimidazole carboxylase / phosphoribosylaminoimidazole-succinocarboxamide synthase: 112560932, 112560933.
Step 8: 1-(5-Phospho-D-ribosyl)-5-amino-4-imidazolecarboxylate <=> 1-(5'-Phosphoribosyl)-5-amino-4-(N-succinocarboxamide)-imidazole. ATP + 1-(5-Phospho-D-ribosyl)-5-amino-4-imidazolecarboxylate + L-Aspartate <=> ADP + Orthophosphate + 1-(5'-Phosphoribosyl)-5-amino-4-(N-succinocarboxamide)-imidazole (R04591, EC 6.3.2.6). Catalysed by phosphoribosylaminoimidazole carboxylase / phosphoribosylaminoimidazole-succinocarboxamide synthase: 112560932, 112560933.
Step 9: 1-(5'-Phosphoribosyl)-5-amino-4-(N-succinocarboxamide)-imidazole <=> 1-(5'-Phosphoribosyl)-5-amino-4-imidazolecarboxamide. 1-(5'-Phosphoribosyl)-5-amino-4-(N-succinocarboxamide)-imidazole <=> Fumarate + 1-(5'-Phosphoribosyl)-5-amino-4-imidazolecarboxamide (R04559, EC 4.3.2.2). Catalysed by adenylosuccinate lyase: 112565714.
Step 10: 1-(5'-Phosphoribosyl)-5-amino-4-imidazolecarboxamide => 1-(5'-Phosphoribosyl)-5-formamido-4-imidazolecarboxamide. 10-Formyltetrahydrofolate + 1-(5'-Phosphoribosyl)-5-amino-4-imidazolecarboxamide <=> Tetrahydrofolate + 1-(5'-Phosphoribosyl)-5-formamido-4-imidazolecarboxamide (R04560, EC 2.1.2.3). Catalysed by phosphoribosylaminoimidazolecarboxamide formyltransferase / IMP cyclohydrolase: 112556652.
Step 11: 1-(5'-Phosphoribosyl)-5-formamido-4-imidazolecarboxamide <=> IMP. IMP + H2O <=> 1-(5'-Phosphoribosyl)-5-formamido-4-imidazolecarboxamide (R01127, EC 3.5.4.10). Catalysed by phosphoribosylaminoimidazolecarboxamide formyltransferase / IMP cyclohydrolase: 112556652.

Adenine ribonucleotide degradation, AMP => Urate (module M00958, complete in this genome)
Step 1: AMP => IMP. AMP + H2O <=> IMP + Ammonia (R00181, EC 3.5.4.6). Catalysed by AMP deaminase: 112567781.
Step 2: IMP => Inosine. IMP + H2O <=> Inosine + Orthophosphate (R01126, EC 3.1.3.5). Catalysed by 5'-nucleotidase: 112576917, 112564399, 112563728, 112557428, 112577067; 5'-nucleotidase: 112565829, 112565830, 112566051, 112565820.
Step 3: From the substrate of step 1: AMP => Adenosine. AMP + H2O <=> Adenosine + Orthophosphate (R00183, EC 3.1.3.5). Catalysed by 5'-nucleotidase: 112576917, 112564399, 112563728, 112557428, 112577067; 5'-nucleotidase: 112565829, 112565830, 112566051, 112565820.
Step 4: Adenosine => Inosine. Adenosine + H2O <=> Inosine + Ammonia (R01560, EC 3.5.4.4). Catalysed by adenosine deaminase: 112561691; purine-nucleoside/S-methyl-5'-thioadenosine phosphorylase / adenosine deaminase: 112554102; adenosine deaminase CECR1: 112560433, 112577425.
Step 5: Inosine <=> Hypoxanthine. Inosine + Orthophosphate <=> Hypoxanthine + alpha-D-Ribose 1-phosphate (R01863, EC 2.4.2.1). Catalysed by purine-nucleoside phosphorylase: 112571359, 112577150; purine-nucleoside/S-methyl-5'-thioadenosine phosphorylase / adenosine deaminase: 112554102.
Step 6: Hypoxanthine => Xanthine. Hypoxanthine + NAD+ + H2O <=> Xanthine + NADH + H+ (R01768, EC 1.17.1.4). Catalysed by xanthine dehydrogenase/oxidase: 112558481, 112558482, 112558485, 112558486, 112558487, 112560812, 112558498, 112558796, 112558798, 112558805, 112558811, 112560136, 112570981, 112571030, 112570128, 112570129. Alternatively: Hypoxanthine + Oxygen + H2O <=> Xanthine + Hydrogen peroxide (R01769, EC 1.17.3.2). Catalysed by xanthine dehydrogenase/oxidase: 112558481, 112558482, 112558485, 112558486, 112558487, 112560812, 112558498, 112558796, 112558798, 112558805, 112558811, 112560136, 112570981, 112571030, 112570128, 112570129.
Step 7: Xanthine => Urate. Xanthine + NAD+ + H2O <=> Urate + NADH + H+ (R02103, EC 1.17.1.4). Catalysed by xanthine dehydrogenase/oxidase: 112558481, 112558482, 112558485, 112558486, 112558487, 112560812, 112558498, 112558796, 112558798, 112558805, 112558811, 112560136, 112570981, 112571030, 112570128, 112570129. Alternatively: Xanthine + H2O + Oxygen <=> Urate + Hydrogen peroxide (R02107, EC 1.17.3.2). Catalysed by xanthine dehydrogenase/oxidase: 112558481, 112558482, 112558485, 112558486, 112558487, 112560812, 112558498, 112558796, 112558798, 112558805, 112558811, 112560136, 112570981, 112571030, 112570128, 112570129.

Adenine ribonucleotide biosynthesis, IMP => ADP,ATP (module M00049, complete in this genome)
Step 1: IMP => N6-(1,2-Dicarboxyethyl)-AMP. GTP + IMP + L-Aspartate <=> GDP + Orthophosphate + N6-(1,2-Dicarboxyethyl)-AMP (R01135, EC 6.3.4.4). Catalysed by adenylosuccinate synthase: 112569748.
Step 2: N6-(1,2-Dicarboxyethyl)-AMP => AMP. N6-(1,2-Dicarboxyethyl)-AMP <=> Fumarate + AMP (R01083, EC 4.3.2.2). Catalysed by adenylosuccinate lyase: 112565714.
Step 3: AMP <=> ADP. ATP + AMP <=> 2 ADP (R00127, EC 2.7.4.3). Catalysed by adenylate kinase: 112561050, 112570728, 112575194; adenylate kinase: 112563008; adenylate/nucleoside-diphosphate kinase: 112566953. Alternatively: Nucleoside triphosphate + AMP <=> NDP + ADP (R00333, EC 2.7.4.10). Catalysed by nucleoside-triphosphate--adenylate kinase: 112574241.
Step 4: ADP <=> ATP. ATP + NDP <=> ADP + Nucleoside triphosphate (R00331, EC 2.7.4.6). Catalysed by nucleoside-diphosphate kinase: 112574364, 112559300, 112555258; adenylate/nucleoside-diphosphate kinase: 112566953.

Guanine ribonucleotide biosynthesis, IMP => GDP,GTP (module M00050, complete in this genome)
Step 1: IMP => Xanthosine 5'-phosphate. IMP + NAD+ + H2O <=> Xanthosine 5'-phosphate + NADH + H+ (R01130, EC 1.1.1.205). Catalysed by IMP dehydrogenase: 112571939.
Step 2: Xanthosine 5'-phosphate => GMP. ATP + Xanthosine 5'-phosphate + Ammonia <=> AMP + Diphosphate + GMP (R01230, EC 6.3.5.2). Catalysed by GMP synthase (glutamine-hydrolysing): 112556668. Alternatively: ATP + Xanthosine 5'-phosphate + L-Glutamine + H2O <=> AMP + Diphosphate + GMP + L-Glutamate (R01231, EC 6.3.5.2). Catalysed by GMP synthase (glutamine-hydrolysing): 112556668.
Step 3: GMP <=> GDP. ATP + GMP <=> ADP + GDP (R00332, EC 2.7.4.8). Catalysed by guanylate kinase: 112561672.
Step 4: GDP <=> GTP. ATP + GDP <=> ADP + GTP (R00330, EC 2.7.4.6). Catalysed by nucleoside-diphosphate kinase: 112574364, 112559300, 112555258; adenylate/nucleoside-diphosphate kinase: 112566953.

Guanine ribonucleotide degradation, GMP => Urate (module M00959, complete in this genome)
Step 1: GMP => Guanosine. GMP + H2O <=> Guanosine + Orthophosphate (R01227, EC 3.1.3.5). Catalysed by 5'-nucleotidase: 112576917, 112564399, 112563728, 112557428, 112577067; 5'-nucleotidase: 112565829, 112565830, 112566051, 112565820.
Step 2: Guanosine <=> Guanine. Guanosine + Orthophosphate <=> Guanine + alpha-D-Ribose 1-phosphate (R02147, EC 2.4.2.1). Catalysed by purine-nucleoside phosphorylase: 112571359, 112577150; purine-nucleoside/S-methyl-5'-thioadenosine phosphorylase / adenosine deaminase: 112554102.
Step 3: Guanine => Xanthine. Guanine + H2O <=> Xanthine + Ammonia (R01676, EC 3.5.4.3). Catalysed by guanine deaminase: 112555039.
Step 4: Xanthine => Urate. Reaction R02103 (112558481, 112558482, 112558485, 112558486, 112558487, 112560812, 112558498, 112558796, 112558798, 112558805, 112558811, 112560136, 112570981, 112571030, 112570128, 112570129), as in step 7 of module M00958. Alternatively: Reaction R02107 (112558481, 112558482, 112558485, 112558486, 112558487, 112560812, 112558498, 112558796, 112558798, 112558805, 112558811, 112560136, 112570981, 112571030, 112570128, 112570129), as in step 7 of module M00958.

Deoxyribonucleotide biosynthesis, ADP/GDP/CDP/UDP => dATP/dGTP/dCTP/dUTP (module M00053, complete in this genome)
Step 1: ADP => dADP. dADP + Thioredoxin disulfide + H2O <=> Thioredoxin + ADP (R02017, EC 1.17.4.1). Catalysed by ribonucleoside-diphosphate reductase subunit M1: 112560420; ribonucleoside-diphosphate reductase subunit M2: 112573879.
Step 2: dADP <=> dATP. ATP + dADP <=> ADP + dATP (R01137, EC 2.7.4.6). Catalysed by nucleoside-diphosphate kinase: 112574364, 112559300, 112555258; adenylate/nucleoside-diphosphate kinase: 112566953.
Step 3: New starting compound: GDP => dGDP. dGDP + Thioredoxin disulfide + H2O <=> GDP + Thioredoxin (R02019, EC 1.17.4.1). Catalysed by ribonucleoside-diphosphate reductase subunit M1: 112560420; ribonucleoside-diphosphate reductase subunit M2: 112573879.
Step 4: dGDP <=> dGTP. ATP + dGDP <=> ADP + dGTP (R01857, EC 2.7.4.6). Catalysed by nucleoside-diphosphate kinase: 112574364, 112559300, 112555258; adenylate/nucleoside-diphosphate kinase: 112566953.
Step 5: New starting compound: CDP => dCDP. dCDP + Thioredoxin disulfide + H2O <=> Thioredoxin + CDP (R02024, EC 1.17.4.1). Catalysed by ribonucleoside-diphosphate reductase subunit M1: 112560420; ribonucleoside-diphosphate reductase subunit M2: 112573879.
Step 6: dCDP => dCTP. ATP + dCDP <=> ADP + dCTP (R02326, EC 2.7.4.6). Catalysed by nucleoside-diphosphate kinase: 112574364, 112559300, 112555258; adenylate/nucleoside-diphosphate kinase: 112566953.
Step 7: New starting compound: UDP => dUDP. dUDP + Thioredoxin disulfide + H2O <=> Thioredoxin + UDP (R02018, EC 1.17.4.1). Catalysed by ribonucleoside-diphosphate reductase subunit M1: 112560420; ribonucleoside-diphosphate reductase subunit M2: 112573879.
Step 8: dUDP => dUTP. ATP + dUDP <=> ADP + dUTP (R02331, EC 2.7.4.6). Catalysed by nucleoside-diphosphate kinase: 112574364, 112559300, 112555258; adenylate/nucleoside-diphosphate kinase: 112566953.

Further reactions
D-Ribose 5-phosphate => 5-Phospho-alpha-D-ribose 1-diphosphate. ATP + D-Ribose 5-phosphate <=> AMP + 5-Phospho-alpha-D-ribose 1-diphosphate (R01049, EC 2.7.6.1). Catalysed by ribose-phosphate pyrophosphokinase: 112564560, 112560691.
1-(5'-Phosphoribosyl)-5-amino-4-imidazolecarboxamide <=> 5-Amino-4-imidazolecarboxyamide. 1-(5'-Phosphoribosyl)-5-amino-4-imidazolecarboxamide + Diphosphate <=> 5-Amino-4-imidazolecarboxyamide + 5-Phospho-alpha-D-ribose 1-diphosphate (R04378, EC 2.4.2.7). Catalysed by adenine phosphoribosyltransferase: 112577270.
Hypoxanthine => IMP. IMP + Diphosphate <=> Hypoxanthine + 5-Phospho-alpha-D-ribose 1-diphosphate (R01132, EC 2.4.2.8). Catalysed by hypoxanthine phosphoribosyltransferase: 112563983.
Adenine <=> Deoxyadenosine. Deoxyadenosine + Orthophosphate <=> Adenine + 2-Deoxy-D-ribose 1-phosphate (R02557, EC 2.4.2.1). Catalysed by purine-nucleoside phosphorylase: 112571359, 112577150.
dAMP <=> dADP. ATP + dAMP <=> ADP + dADP (R01547, EC 2.7.4.3). Catalysed by adenylate kinase: 112561050, 112570728, 112575194; adenylate kinase: 112563008; adenylate/nucleoside-diphosphate kinase: 112566953.
dAMP <=> Deoxyadenosine. dAMP + H2O <=> Deoxyadenosine + Orthophosphate (R02088, EC 3.1.3.5, 3.1.3.89). Catalysed by 5'-nucleotidase: 112576917, 112564399, 112563728, 112557428, 112577067; 5'-deoxynucleotidase: 112563090; 5'-nucleotidase: 112565829, 112565830, 112566051, 112565820.
Deoxyadenosine => Deoxyinosine. Deoxyadenosine + H2O <=> Deoxyinosine + Ammonia (R02556, EC 3.5.4.4). Catalysed by adenosine deaminase: 112561691; adenosine deaminase CECR1: 112560433, 112577425.
Deoxyinosine <=> Hypoxanthine. Deoxyinosine + Orthophosphate <=> Hypoxanthine + 2-Deoxy-D-ribose 1-phosphate (R02748, EC 2.4.2.1). Catalysed by purine-nucleoside phosphorylase: 112571359, 112577150.
Adenine => 8-Hydroxyadenine. Adenine + NAD+ + H2O <=> 8-Hydroxyadenine + NADH + H+ (R12987, EC 1.17.1.4). Catalysed by xanthine dehydrogenase/oxidase: 112558481, 112558482, 112558485, 112558486, 112558487, 112560812, 112558498, 112558796, 112558798, 112558805, 112558811, 112560136, 112570981, 112571030, 112570128, 112570129.
8-Hydroxyadenine => 2,8-Dihydroxyadenine. 8-Hydroxyadenine + NAD+ + H2O <=> 2,8-Dihydroxyadenine + NADH + H+ (R12988, EC 1.17.1.4). Catalysed by xanthine dehydrogenase/oxidase: 112558481, 112558482, 112558485, 112558486, 112558487, 112560812, 112558498, 112558796, 112558798, 112558805, 112558811, 112560136, 112570981, 112571030, 112570128, 112570129.
8-Hydroxyadenine => 2,8-Dihydroxyadenine. 8-Hydroxyadenine + H2O + Oxygen <=> 2,8-Dihydroxyadenine + Hydrogen peroxide (R12990, EC 1.17.3.2). Catalysed by xanthine dehydrogenase/oxidase: 112558481, 112558482, 112558485, 112558486, 112558487, 112560812, 112558498, 112558796, 112558798, 112558805, 112558811, 112560136, 112570981, 112571030, 112570128, 112570129.
Adenine => 8-Hydroxyadenine. Adenine + H2O + Oxygen <=> 8-Hydroxyadenine + Hydrogen peroxide (R12989, EC 1.17.3.2). Catalysed by xanthine dehydrogenase/oxidase: 112558481, 112558482, 112558485, 112558486, 112558487, 112560812, 112558498, 112558796, 112558798, 112558805, 112558811, 112560136, 112570981, 112571030, 112570128, 112570129.
AMP <=> Adenine. AMP + Diphosphate <=> Adenine + 5-Phospho-alpha-D-ribose 1-diphosphate (R00190, EC 2.4.2.7). Catalysed by adenine phosphoribosyltransferase: 112577270.
Adenosine <=> AMP. ATP + Adenosine <=> ADP + AMP (R00185, EC 2.7.1.20). Catalysed by adenosine kinase: 112553664, 112557648.
Adenosine <=> Adenine. Adenosine + Orthophosphate <=> Adenine + alpha-D-Ribose 1-phosphate (R01561, EC 2.4.2.1). Catalysed by purine-nucleoside phosphorylase: 112571359, 112577150; purine-nucleoside/S-methyl-5'-thioadenosine phosphorylase / adenosine deaminase: 112554102.
Xanthine => Xanthosine 5'-phosphate. Xanthosine 5'-phosphate + Diphosphate <=> Xanthine + 5-Phospho-alpha-D-ribose 1-diphosphate (R02142, EC 2.4.2.8). Catalysed by hypoxanthine phosphoribosyltransferase: 112563983.
Xanthosine 5'-phosphate => Xanthosine. Xanthosine 5'-phosphate + H2O <=> Xanthosine + Orthophosphate (R02719, EC 3.1.3.5). Catalysed by 5'-nucleotidase: 112576917, 112564399, 112563728, 112557428, 112577067; 5'-nucleotidase: 112565829, 112565830, 112566051, 112565820.
Xanthosine <=> Xanthine. Xanthosine + Orthophosphate <=> Xanthine + alpha-D-Ribose 1-phosphate (R02297, EC 2.4.2.1). Catalysed by purine-nucleoside phosphorylase: 112571359, 112577150.
Urea => HCO3- + Ammonia. Urea + 2 H2O <=> HCO3- + 2 Ammonia (R13420, EC 3.5.1.5). Catalysed by urease: 112557159.
ADP => AMP. ADP + H2O <=> AMP + Orthophosphate (R00122, EC 3.6.1.5). Catalysed by apyrase: 112565406.
P1,P4-Bis(5'-adenosyl)tetraphosphate => ATP. P1,P4-Bis(5'-adenosyl)tetraphosphate + H2O <=> ATP + AMP (R00184, EC 3.6.1.17). Catalysed by bis(5'-nucleosidyl)-tetraphosphatase: 112553481.
ATP => ADP. ATP + H2O <=> ADP + Orthophosphate (R00086, EC 3.6.1.15, 3.6.1.5). Catalysed by apyrase: 112565406; nucleoside-triphosphatase: 112562739.
ATP => 3',5'-Cyclic AMP. ATP <=> 3',5'-Cyclic AMP + Diphosphate (R00089, EC 4.6.1.1). Catalysed by adenylate cyclase 1: 112564559; adenylate cyclase 2: 112577004; adenylate cyclase 5: 112563595; adenylate cyclase 9: 112558934.
3',5'-Cyclic AMP => AMP. 3',5'-Cyclic AMP + H2O <=> AMP (R00191, EC 3.1.4.17, 3.1.4.53). Catalysed by cAMP-specific phosphodiesterase 4: 112573681; dual 3',5'-cyclic-AMP and -GMP phosphodiesterase 11: 112556361, 112563018; calcium/calmodulin-dependent 3',5'-cyclic nucleotide phosphodiesterase: 112572337; cGMP-dependent 3',5'-cyclic phosphodiesterase: 112560247; high affinity cAMP-specific 3',5'-cyclic phosphodiesterase 7: 112573480; high affinity cAMP-specific and IBMX-insensitive 3',5'-cyclic phosphodiesterase 8: 112553600; cAMP and cAMP-inhibited cGMP 3',5'-cyclic phosphodiesterase 10: 112573579; cGMP-inhibited 3',5'-cyclic phosphodiesterase A: 112566973.
GMP => IMP. IMP + Ammonia + NADP+ <=> GMP + NADPH + H+ (R01134, EC 1.7.1.7). Catalysed by GMP reductase: 112553467.
Guanine => GMP. GMP + Diphosphate <=> Guanine + 5-Phospho-alpha-D-ribose 1-diphosphate (R01229, EC 2.4.2.8). Catalysed by hypoxanthine phosphoribosyltransferase: 112563983.
GDP => GMP. GDP + H2O <=> GMP + Orthophosphate (R00328, EC 3.6.1.5, 3.6.1.6). Catalysed by apyrase: 112565406; ectonucleoside triphosphate diphosphohydrolase 5/6: 112570778; soluble calcium-activated nucleotidase 1: 112556813; ectonucleoside triphosphate diphosphohydrolase 4: 112565036.
dGTP => dGMP. dGTP + H2O <=> dGMP + Diphosphate (R01855, EC 3.6.1.-). Catalysed by XTP/dITP diphosphohydrolase: 112574044.
dGMP <=> Deoxyguanosine. dGMP + H2O <=> Deoxyguanosine + Orthophosphate (R01968, EC 3.1.3.5, 3.1.3.89). Catalysed by 5'-nucleotidase: 112576917, 112564399, 112563728, 112557428, 112577067; 5'-deoxynucleotidase: 112563090; 5'-nucleotidase: 112565829, 112565830, 112566051, 112565820.
dGMP <=> dGDP. ATP + dGMP <=> ADP + dGDP (R02090, EC 2.7.4.8). Catalysed by guanylate kinase: 112561672.
N6-Succino-2-amino-2'-deoxyadenylate => dZMP. N6-Succino-2-amino-2'-deoxyadenylate <=> dZMP + Fumarate (R12851, EC 4.3.2.2). Catalysed by adenylosuccinate lyase: 112565714.
dZMP => dZDP. dZMP + ATP <=> dZDP + ADP (R12852, EC 2.7.4.8). Catalysed by guanylate kinase: 112561672.
dZDP => dZTP. dZDP + ATP <=> dZTP + ADP (R12853, EC 2.7.4.6). Catalysed by nucleoside-diphosphate kinase: 112574364, 112559300, 112555258.
Deoxyguanosine <=> Guanine. Deoxyguanosine + Orthophosphate <=> Guanine + 2-Deoxy-D-ribose 1-phosphate (R01969, EC 2.4.2.1). Catalysed by purine-nucleoside phosphorylase: 112571359, 112577150.
GTP => GDP. GTP + H2O <=> GDP + Orthophosphate (R00335, EC 3.6.1.5). Catalysed by apyrase: 112565406.
Guanosine 3',5'-bis(diphosphate) <=> GDP. Guanosine 3',5'-bis(diphosphate) + H2O <=> GDP + Diphosphate (R00336, EC 3.1.7.2). Catalysed by guanosine-3',5'-bis(diphosphate) 3'-pyrophosphohydrolase: 112556788.
GTP => 3',5'-Cyclic GMP. GTP <=> 3',5'-Cyclic GMP + Diphosphate (R00434, EC 4.6.1.1, 4.6.1.2). Catalysed by guanylate cyclase, other: 112559755, 112560182, 112561383, 112564287, 112564293, 112566860; adenylate cyclase 1: 112564559; adenylate cyclase 2: 112577004; adenylate cyclase 5: 112563595; adenylate cyclase 9: 112558934; guanylate cyclase soluble subunit alpha: 112560072; guanylate cyclase soluble subunit beta: 112572085, 112560236, 112572998, 112572798; guanylate cyclase 2F: 112555351; atrial natriuretic peptide receptor 1: 112571473; atrial natriuretic peptide receptor 2: 112560561.
3',5'-Cyclic GMP => GMP. 3',5'-Cyclic GMP + H2O <=> GMP (R01234, EC 3.1.4.17, 3.1.4.35). Catalysed by dual 3',5'-cyclic-AMP and -GMP phosphodiesterase 11: 112556361, 112563018; calcium/calmodulin-dependent 3',5'-cyclic nucleotide phosphodiesterase: 112572337; retinal rod rhodopsin-sensitive cGMP 3',5'-cyclic phosphodiesterase subunit delta: 112556432; high affinity cGMP-specific 3',5'-cyclic phosphodiesterase 9: 112569065, 112558217; cGMP-specific 3',5'-cyclic phosphodiesterase, invertebrate: 112563481; cGMP-dependent 3',5'-cyclic phosphodiesterase: 112560247; cAMP and cAMP-inhibited cGMP 3',5'-cyclic phosphodiesterase 10: 112573579; cGMP-inhibited 3',5'-cyclic phosphodiesterase A: 112566973.
GTP => P1,P4-Bis(5'-guanosyl) tetraphosphate. P1,P4-Bis(5'-guanosyl) tetraphosphate + H2O <=> GTP + GMP (R01232, EC 3.6.1.17). Catalysed by bis(5'-nucleosidyl)-tetraphosphatase: 112553481.
ITP => IDP. ITP + H2O <=> IDP + Orthophosphate (R00719, EC 3.6.1.5). Catalysed by apyrase: 112565406.
IDP <=> ITP. ATP + IDP <=> ADP + ITP (R00722, EC 2.7.4.6). Catalysed by nucleoside-diphosphate kinase: 112574364, 112559300, 112555258; adenylate/nucleoside-diphosphate kinase: 112566953.
ITP => IMP. ITP + H2O <=> IMP + Diphosphate (R00720, EC 3.6.1.66). Catalysed by XTP/dITP diphosphohydrolase: 112574044.
IDP => IMP. IDP + H2O <=> IMP + Orthophosphate (R00961, EC 3.6.1.5, 3.6.1.6, 3.6.1.64). Catalysed by apyrase: 112565406; ectonucleoside triphosphate diphosphohydrolase 5/6: 112570778; soluble calcium-activated nucleotidase 1: 112556813; ectonucleoside triphosphate diphosphohydrolase 4: 112565036; U8 snoRNA-decapping enzyme: 112572589, 112571937.
ADP-ribose => D-Ribose 5-phosphate. ADP-ribose + H2O <=> AMP + D-Ribose 5-phosphate (R01054, EC 3.6.1.13, 3.6.1.53). Catalysed by manganese-dependent ADP-ribose/CDP-alcohol diphosphatase: 112566952; ADP-ribose diphosphatase / 8-oxo-dGDP phosphatase / ADP-D-ribose pyrophosphorylase: 112571706; ADP-ribose diphosphatase: 112562411.
alpha-D-Ribose 1-phosphate <=> D-Ribose 5-phosphate (R01057, EC 5.4.2.2, 5.4.2.7). Catalysed by phosphoglucomutase: 112574254; phosphoglucomutase / phosphopentomutase: 112558872.
P1,P4-Bis(5'-xanthosyl) tetraphosphate => XTP. P1,P4-Bis(5'-xanthosyl) tetraphosphate + H2O <=> XTP + Xanthosine 5'-phosphate (R02805, EC 3.6.1.17). Catalysed by bis(5'-nucleosidyl)-tetraphosphatase: 112553481.
XTP => Xanthosine 5'-phosphate. XTP + H2O <=> Xanthosine 5'-phosphate + Diphosphate (R02720, EC 3.6.1.66). Catalysed by XTP/dITP diphosphohydrolase: 112574044.
dIDP <=> dITP. ATP + dIDP <=> ADP + dITP (R03530, EC 2.7.4.6). Catalysed by nucleoside-diphosphate kinase: 112574364, 112559300, 112555258; adenylate/nucleoside-diphosphate kinase: 112566953.
dITP => 2'-Deoxyinosine 5'-phosphate. dITP + H2O <=> 2'-Deoxyinosine 5'-phosphate + Diphosphate (R03531, EC 3.6.1.66). Catalysed by XTP/dITP diphosphohydrolase: 112574044.
dIDP => 2'-Deoxyinosine 5'-phosphate. dIDP + H2O <=> 2'-Deoxyinosine 5'-phosphate + Orthophosphate (R10235, EC 3.6.1.64). Catalysed by U8 snoRNA-decapping enzyme: 112572589, 112571937.
Sulfate => Adenylyl sulfate. ATP + Sulfate <=> Diphosphate + Adenylyl sulfate (R00529, EC 2.7.7.4). Catalysed by 3'-phosphoadenosine 5'-phosphosulfate synthase: 112557785.
Adenylyl sulfate => 3'-Phosphoadenylyl sulfate. ATP + Adenylyl sulfate <=> ADP + 3'-Phosphoadenylyl sulfate (R00509, EC 2.7.1.25). Catalysed by 3'-phosphoadenosine 5'-phosphosulfate synthase: 112557785.

Compounds on the reference map, across all species
ATP; ADP; CO2; Ammonia; AMP; GDP; Glycine; DNA; GTP; RNA; Glyoxylate; 3'-Phosphoadenylyl sulfate; Adenosine 3',5'-bisphosphate; Sulfate; L-Glutamine; ITP; Urea; IDP; D-Ribose 5-phosphate; 5-Phospho-alpha-D-ribose 1-diphosphate; IMP; dATP; GMP; Adenine; Carbamoyl phosphate; dADP; Oxalate; Adenosine; Adenylyl sulfate; Guanine; Hypoxanthine; dGTP; HCO3-; Inosine; ADP-ribose; Deoxyguanosine; dAMP; dGDP; dGMP; Urate; Xanthine; Guanosine; Allantoate; Deoxyadenosine; 3',5'-Cyclic AMP; (S)-Ureidoglycolate; alpha-D-Ribose 1-phosphate; Xanthosine 5'-phosphate; XTP; Oxalureate; 3',5'-Cyclic GMP; Guanosine 3',5'-bis(diphosphate); P1,P4-Bis(5'-adenosyl)tetraphosphate; P1,P4-Bis(5'-guanosyl) tetraphosphate; dIDP; dITP; 3'-AMP; Oxamate; Xanthosine; (S)-Ureidoglycine; (R)(-)-Allantoin; (S)-Allantoin; 2',3'-Cyclic AMP; N-Formiminoglycine; 5-Phosphoribosylamine; Aminoimidazole ribotide; Adenosine tetraphosphate; Inosine 5'-tetraphosphate; N6-(1,2-Dicarboxyethyl)-AMP; 5'-Phosphoribosylglycinamide; 5-Amino-4-imidazolecarboxyamide; 5'-Phosphoribosyl-N-formylglycinamide; P1,P4-Bis(5'-xanthosyl) tetraphosphate; Guanosine 3'-diphosphate 5'-triphosphate; 2-(Formamido)-N1-(5'-phosphoribosyl)acetamidine; 1-(5'-Phosphoribosyl)-5-amino-4-imidazolecarboxamide; 1-(5'-Phosphoribosyl)-5-formamido-4-imidazolecarboxamide; 1-(5-Phospho-D-ribosyl)-5-amino-4-imidazolecarboxylate; 1-(5'-Phosphoribosyl)-5-amino-4-(N-succinocarboxamide)-imidazole; 5-Aminoimidazole; Deoxyinosine; Urate-3-ribonucleoside; 5-Ureido-4-imidazole carboxylate; 5-Amino-4-imidazole carboxylate; Acetyl adenylate; Guanosine 3'-phosphate; 2',3'-Cyclic GMP; Imidazolone; 2'-Deoxyinosine 5'-phosphate; P1,P3-Bis(5'-adenosyl) triphosphate; 5'-Benzoylphosphoadenosine; 5'-Butyrylphosphoinosine; 5-Hydroxyisourate; 5-Hydroxy-2-oxo-4-ureido-2,5-dihydro-1H-imidazole-5-carboxylate; 5-Carboxyamino-1-(5-phospho-D-ribosyl)imidazole; N6-Succino-2-amino-2'-deoxyadenylate; dZMP; dZDP; dZTP; 8-Hydroxyadenine; 2,8-Dihydroxyadenine

Modules complete in this genome
De novo purine biosynthesis, PRPP + glutamine => IMP (M00048)
Adenine ribonucleotide biosynthesis, IMP => ADP,ATP (M00049)
Guanine ribonucleotide biosynthesis, IMP => GDP,GTP (M00050)
Deoxyribonucleotide biosynthesis, ADP/GDP/CDP/UDP => dATP/dGTP/dCTP/dUTP (M00053)
PRPP biosynthesis, ribose-5P => PRPP (M00005)
Guanine ribonucleotide degradation, GMP => Urate (M00959)
Adenine ribonucleotide degradation, AMP => Urate (M00958)

Related pathways
Pentose phosphate pathway; Arginine biosynthesis; Alanine, aspartate and glutamate metabolism; Glycine, serine and threonine metabolism; Histidine metabolism; Glyoxylate and dicarboxylate metabolism; Thiamine metabolism; Riboflavin metabolism; Folate biosynthesis
